One subsystem of EMBL GEMs Mycoplasma penetrans HF 2, a genome-scale metabolic model of Mycoplasma penetrans HF 2: 19 reactions and 20 genes.
The model file names no subsystems; reactions are grouped by the subsystem or pathway that their identifiers have in BiGG, VMH, KEGG or MetaCyc, so a group may be only a fragment of its pathway.

reaction | equation | compartment | EC | gene rule | PMID
Alcohol dehydrogenase (ethanol, NADP) | Ethanol + NADP+ <-> Acetaldehyde + H+ + NADPH | cytosol | 1.1.1.1, 1.1.1.184, 1.1.1.2 | WP_011077286.1 or WP_011077347.1 | -
Enolase | D-Glycerate 2-phosphate <-> H2O + Phosphoenolpyruvate | cytosol | 4.2.1.11 | WP_011077200.1 | -
Pyruvate kinase | ADP + H+ + Phosphoenolpyruvate -> ATP + Pyruvate | cytosol | 2.7.1.40 | WP_011076904.1 | -
L-lactate dehydrogenase | L-Lactate + NAD+ <-> H+ + NADH + Pyruvate | cytosol | 1.1.1.27 | WP_011077779.1 | -
Pyruvate dehydrogenase | CoA + NAD+ + Pyruvate -> Acetyl-CoA + CO2 + NADH | cytosol | 2.3.1.12 | (WP_011077333.1 and WP_011077334.1 and WP_011077335.1) or (WP_011077332.1 and WP_011077333.1 and WP_011077334.1 and WP_011077335.1) | -
Glycine-cleavage complex | NAD+ + Dihydrolipolprotein -> H+ + NADH + Lipoylprotein | cytosol | 1.8.1.4 | WP_011077335.1 | -
Phosphoglycerate mutase | D-Glycerate 2-phosphate <-> 3-Phospho-D-glycerate | cytosol | 5.4.2.12 | WP_011076846.1 or WP_044891240.1 | -
Phosphoglycerate kinase | 3-Phospho-D-glycerate + ATP <-> 3-Phospho-D-glyceroyl phosphate + ADP | cytosol | 2.7.2.3 | WP_011077638.1 | -
Glyceraldehyde-3-phosphate dehydrogenase | Glyceraldehyde 3-phosphate + NAD+ + Phosphate <-> 3-Phospho-D-glyceroyl phosphate + H+ + NADH | cytosol | 1.2.1.59 | WP_011077639.1 | -
Fructose 6-phosphate aldolase | D-Fructose 6-phosphate <-> Dihydroxyacetone + Glyceraldehyde 3-phosphate | cytosol | 4.1.2 | - | -
Fructose-bisphosphate aldolase | D-Fructose 1,6-bisphosphate <-> Dihydroxyacetone phosphate + Glyceraldehyde 3-phosphate | cytosol | 4.1.2.13 | WP_011077847.1 | -
Triose-phosphate isomerase | Dihydroxyacetone phosphate <-> Glyceraldehyde 3-phosphate | cytosol | 5.3.1.1 | WP_011077198.1 or WP_011077638.1 | -
Glucose-6-phosphate phosphatase | D-Glucose 6-phosphate + H2O -> D-Glucose + Phosphate | cytosol | 3.1.3.9 | WP_011076911.1 | -
Hexokinase (D-glucose:ATP) | ATP + D-Glucose -> ADP + D-Glucose 6-phosphate + H+ | cytosol | 2.7.1.2 | WP_011077785.1 | -
Glucose-6-phosphate isomerase | D-Glucose 6-phosphate <-> D-Fructose 6-phosphate | cytosol | 5.3.1.9 | WP_011077292.1 | -
Phosphofructokinase | ATP + D-Fructose 6-phosphate -> ADP + D-Fructose 1,6-bisphosphate + H+ | cytosol | 2.7.1.11 | WP_011077414.1 | -
Glycogen phosphorylase | Glycogen + Phosphate -> D-Glucose 1-phosphate | cytosol | - | - | -
Glucose-1-phosphate adenylyltransferase | ATP + D-Glucose 1-phosphate + H+ -> ADPglucose + Diphosphate | cytosol | 2.7.7.27 | WP_011076842.1 | -
Glycogen synthase (ADPGlc) | ADPglucose -> ADP + Glycogen + H+ | cytosol | 2.4.1.21 | - | -

Subsystem: Glycolysis / Gluconeogenesis